Pathway: Carbon fixation in photosynthetic organisms - Dactylococcopsis salina
KEGG pathway dsl00710
Organism: Dactylococcopsis salina (Prokaryotes > Bacteria > Cyanobacteriota > Dactylococcopsis)
Projected from a reference pathway through KEGG orthologs, so not all of it need apply to this organism.
Only part of this genome's gene assignments is listed here.
Class: Metabolism > Energy metabolism

Reductive pentose phosphate cycle (Calvin cycle) (module M00165, partly present)
1) CO2 + D-Ribulose 1,5-bisphosphate => 3-Phospho-D-glycerate. Reaction R00024.
2) 3-Phospho-D-glycerate => 3-Phospho-D-glyceroyl phosphate. ATP + 3-Phospho-D-glycerate <=> ADP + 3-Phospho-D-glyceroyl phosphate (R01512, EC 2.7.2.3). Catalysed by phosphoglycerate kinase: Dacsa_2452.
3) 3-Phospho-D-glyceroyl phosphate => D-Glyceraldehyde 3-phosphate. D-Glyceraldehyde 3-phosphate + Orthophosphate + NAD+ <=> 3-Phospho-D-glyceroyl phosphate + NADH + H+ (R01061, EC 1.2.1.59). Catalysed by glyceraldehyde-3-phosphate dehydrogenase (NAD(P)+) (phosphorylating): Dacsa_1284. Alternatively: D-Glyceraldehyde 3-phosphate + Orthophosphate + NADP+ <=> 3-Phospho-D-glyceroyl phosphate + NADPH + H+ (R01063, EC 1.2.1.59). Catalysed by glyceraldehyde-3-phosphate dehydrogenase (NAD(P)+) (phosphorylating): Dacsa_1284.
4) D-Glyceraldehyde 3-phosphate <=> Glycerone phosphate (R01015, EC 5.3.1.1). Catalysed by triosephosphate isomerase (TIM): Dacsa_1992.
5) D-Glyceraldehyde 3-phosphate + Glycerone phosphate => D-Fructose 1,6-bisphosphate. D-Fructose 1,6-bisphosphate <=> Glycerone phosphate + D-Glyceraldehyde 3-phosphate (R01068, EC 4.1.2.13). Catalysed by fructose-bisphosphate aldolase, class I: Dacsa_2850; fructose-bisphosphate aldolase, class II: Dacsa_2849.
6) D-Fructose 1,6-bisphosphate => D-Fructose 6-phosphate. D-Fructose 1,6-bisphosphate + H2O <=> D-Fructose 6-phosphate + Orthophosphate (R00762, EC 3.1.3.11). Catalysed by fructose-1,6-bisphosphatase I: Dacsa_1051; fructose-1,6-bisphosphatase II / sedoheptulose-1,7-bisphosphatase: Dacsa_3423.
7) D-Fructose 6-phosphate + D-Glyceraldehyde 3-phosphate <=> D-Erythrose 4-phosphate + D-Xylulose 5-phosphate (R01067, EC 2.2.1.1). Catalysed by transketolase: Dacsa_1659.
8) D-Erythrose 4-phosphate + Glycerone phosphate => Sedoheptulose 1,7-bisphosphate. Sedoheptulose 1,7-bisphosphate <=> Glycerone phosphate + D-Erythrose 4-phosphate (R01829, EC 4.1.2.13). Catalysed by fructose-bisphosphate aldolase, class I: Dacsa_2850; fructose-bisphosphate aldolase, class II: Dacsa_2849.
9) From the product of step 7: D-Erythrose 4-phosphate + D-Fructose 6-phosphate => Sedoheptulose 7-phosphate + D-Glyceraldehyde 3-phosphate. Sedoheptulose 7-phosphate + D-Glyceraldehyde 3-phosphate <=> D-Erythrose 4-phosphate + D-Fructose 6-phosphate (R08575, EC 2.2.1.2). Catalysed by transaldolase: Dacsa_1050.
10) From the product of step 8: Sedoheptulose 1,7-bisphosphate => Sedoheptulose 7-phosphate. Sedoheptulose 1,7-bisphosphate + H2O <=> Sedoheptulose 7-phosphate + Orthophosphate (R01845, EC 3.1.3.11, 3.1.3.37). Catalysed by fructose-1,6-bisphosphatase II / sedoheptulose-1,7-bisphosphatase: Dacsa_3423.
11) Sedoheptulose 7-phosphate + D-Glyceraldehyde 3-phosphate <=> D-Ribose 5-phosphate + D-Xylulose 5-phosphate (R01641, EC 2.2.1.1). Catalysed by transketolase: Dacsa_1659.
12) D-Ribose 5-phosphate <=> D-Ribulose 5-phosphate (R01056, EC 5.3.1.6). Catalysed by ribose 5-phosphate isomerase A: Dacsa_2155.
13) From the product of step 11: D-Xylulose 5-phosphate => D-Ribulose 5-phosphate. D-Ribulose 5-phosphate <=> D-Xylulose 5-phosphate (R01529, EC 5.1.3.1). Catalysed by ribulose-phosphate 3-epimerase: Dacsa_2616.
14) D-Ribulose 5-phosphate => D-Ribulose 1,5-bisphosphate. Reaction R01523.
